Organism: Sphingobacterium puteale. Proteins placed by automatic annotation (unreviewed entries).

Sub-pathway: UDP from UMP (UMPK route)
Step 1 of 1: UMP kinase (EC 2.7.4.22). Genes: pyrH (D7322_21355, A0A420VT73)
  UMP + ATP = UDP + ADP [RHEA:24400]

Sub-pathway: CTP from UDP
Step 2 of 2: CTP synthase (glutamine hydrolyzing) (EC 6.3.4.2). Genes: pyrG (D7322_26490, A0A420VQJ6)
  UTP + L-glutamine + ATP + H2O = CTP + L-glutamate + ADP + phosphate + 2 H(+) [RHEA:26426]
  L-glutamine + H2O = L-glutamate + NH4(+) [RHEA:15889]
  UTP + NH4(+) + ATP = CTP + ADP + phosphate + 2 H(+) [RHEA:16597]

Pathway: CTP biosynthesis via de novo pathway (pyrimidine metabolism) in Sphingobacterium puteale.
